Clusters of the STRING functional association network
Organism: Kosakonia cowanii
Each line gives the genes, then the name.

APZ06620.1 (Hypothetical protein); APZ06621.1 (Hypothetical protein); APZ06622.1 (Hypothetical protein); APZ06623.1 (Hypothetical protein); APZ06624.1 (50S ribosomal protein L13); APZ06625.1 (Hypothetical protein); APZ06626.1 (Hypothetical protein); APZ06627.1 (Phage coat protein); APZ06628.1 (Hypothetical protein); APZ06629.1 (DUF2213 domain-containing protein); APZ06630.1 (Hypothetical protein) -> Mostly uncharacterized, incl. GIY-YIG type nucleases (URI domain), and Cellular iron ion homeostasis
APZ06624.1 (50S ribosomal protein L13); APZ06625.1 (Hypothetical protein); APZ06626.1 (Hypothetical protein); APZ06627.1 (Phage coat protein); APZ06628.1 (Hypothetical protein); APZ06629.1 (DUF2213 domain-containing protein) -> Mostly uncharacterized, incl. Cellular iron ion homeostasis
APZ06612.1 (Phage tail protein); APZ06613.1 (Hypothetical protein); APZ06614.1 (Hypothetical protein); APZ06615.1 (Hypothetical protein); APZ06616.1 (Hypothetical protein) -> Mixed, incl. Amidase activity, and NlpC/P60 family
APZ04052.1 (Type IV secretion protein Rhs); APZ04070.1 (Hypothetical protein); APZ04072.1 (Hypothetical protein); APZ04073.1 (Hypothetical protein); APZ04074.1 (Hypothetical protein); mgtA (Magnesium-translocating P-type ATPase); BWI95_03595 (Hypothetical protein); APZ04212.1 (Type IV secretion protein Rhs); APZ04213.1 (Hypothetical protein); APZ04214.1 (ClbS/DfsB family four-helix bundle protein); APZ04322.1 (Hypothetical protein); APZ07570.1 (Hypothetical protein); APZ07569.1 (Hypothetical protein); iclR (Transcriptional regulator IclR); APZ04325.1 (Hypothetical protein); APZ04389.1 (ImpA family type VI secretion-associated protein); APZ04390.1 (Hypothetical protein); APZ04532.1 (Hypothetical protein); APZ04533.1 (Sodium:proton antiporter); APZ04534.1 (Hypothetical protein); tssI (ImpA family type VI secretion-associated protein); APZ04978.1 (Hypothetical protein); tssI-2 (Type IV secretion protein Rhs); APZ05195.1 (Hypothetical protein); APZ06407.1 (Hypothetical protein); APZ06759.1 (Hypothetical protein); BWI95_17800 (Hypothetical protein); APZ06841.1 (Hypothetical protein); APZ06842.1 (Type IV secretion protein Rhs); APZ06843.1 (Type VI secretion protein); APZ06844.1 (Hypothetical protein); APZ06845.1 (Hypothetical protein); APZ06846.1 (Hypothetical protein); APZ07698.1 (DUF3592 domain-containing protein); APZ06847.1 (ImpA family type VI secretion-associated protein); APZ06848.1 (Hypothetical protein); APZ06849.1 (Serine/threonine protein kinase); tssH (ClpV1 family T6SS ATPase); tssG (Hypothetical protein); tssF (Type VI secretion system protein ImpG); tssE (Hypothetical protein); APZ06854.1 (Protein of avirulence locus ImpE); APZ06855.1 (Hypothetical protein); APZ06856.1 (Serine/threonine phosphatase); tagH (Hypothetical protein); APZ06860.1 (Hypothetical protein); APZ06861.1 (Hypothetical protein); APZ06862.1 (Hypothetical protein); tssC (EvpB family type VI secretion protein); tssB (Type VI secretion system-associated protein); tssA (Hypothetical protein); tagF (Type VI secretion-associated protein); tssM (Type VI secretion system protein ImpL); APZ06868.1 (Hypothetical protein); tssK (Type VI secretion system-associated protein); tssJ (Type VI secretion system-associated lipoprotein); APZ06871.1 (Hypothetical protein) -> Mixed, incl. Protein transmembrane transport, and Biological process involved in interspecies interaction between organisms
APZ04052.1 (Type IV secretion protein Rhs); BWI95_03595 (Hypothetical protein); APZ04212.1 (Type IV secretion protein Rhs); APZ04213.1 (Hypothetical protein); APZ04214.1 (ClbS/DfsB family four-helix bundle protein); APZ04322.1 (Hypothetical protein); APZ07570.1 (Hypothetical protein); APZ07569.1 (Hypothetical protein); iclR (Transcriptional regulator IclR); APZ04325.1 (Hypothetical protein); APZ04389.1 (ImpA family type VI secretion-associated protein); APZ04390.1 (Hypothetical protein); tssI (ImpA family type VI secretion-associated protein); APZ04978.1 (Hypothetical protein); tssI-2 (Type IV secretion protein Rhs); APZ05195.1 (Hypothetical protein); APZ06407.1 (Hypothetical protein); APZ06759.1 (Hypothetical protein); BWI95_17800 (Hypothetical protein); APZ06841.1 (Hypothetical protein); APZ06842.1 (Type IV secretion protein Rhs); APZ06843.1 (Type VI secretion protein); APZ06844.1 (Hypothetical protein); APZ06845.1 (Hypothetical protein); APZ06846.1 (Hypothetical protein); APZ07698.1 (DUF3592 domain-containing protein); APZ06847.1 (ImpA family type VI secretion-associated protein); APZ06848.1 (Hypothetical protein); APZ06849.1 (Serine/threonine protein kinase); tssH (ClpV1 family T6SS ATPase); tssG (Hypothetical protein); tssF (Type VI secretion system protein ImpG); tssE (Hypothetical protein); APZ06854.1 (Protein of avirulence locus ImpE); APZ06855.1 (Hypothetical protein); APZ06856.1 (Serine/threonine phosphatase); tagH (Hypothetical protein); APZ06860.1 (Hypothetical protein); APZ06861.1 (Hypothetical protein); APZ06862.1 (Hypothetical protein); tssC (EvpB family type VI secretion protein); tssB (Type VI secretion system-associated protein); tssA (Hypothetical protein); tagF (Type VI secretion-associated protein); tssM (Type VI secretion system protein ImpL); APZ06868.1 (Hypothetical protein); tssK (Type VI secretion system-associated protein); tssJ (Type VI secretion system-associated lipoprotein); APZ06871.1 (Hypothetical protein) -> Mixed, incl. Protein transmembrane transport, and DcrB
APZ04052.1 (Type IV secretion protein Rhs); BWI95_03595 (Hypothetical protein); APZ04212.1 (Type IV secretion protein Rhs); APZ04213.1 (Hypothetical protein); APZ04214.1 (ClbS/DfsB family four-helix bundle protein); APZ04389.1 (ImpA family type VI secretion-associated protein); APZ04390.1 (Hypothetical protein); tssI (ImpA family type VI secretion-associated protein); APZ04978.1 (Hypothetical protein); tssI-2 (Type IV secretion protein Rhs); APZ05195.1 (Hypothetical protein); APZ06407.1 (Hypothetical protein); APZ06759.1 (Hypothetical protein); BWI95_17800 (Hypothetical protein); APZ06841.1 (Hypothetical protein); APZ06842.1 (Type IV secretion protein Rhs); APZ06843.1 (Type VI secretion protein); APZ06844.1 (Hypothetical protein); APZ06845.1 (Hypothetical protein); APZ06846.1 (Hypothetical protein); APZ06847.1 (ImpA family type VI secretion-associated protein); APZ06848.1 (Hypothetical protein); APZ06849.1 (Serine/threonine protein kinase); tssH (ClpV1 family T6SS ATPase); tssG (Hypothetical protein); tssF (Type VI secretion system protein ImpG); tssE (Hypothetical protein); APZ06854.1 (Protein of avirulence locus ImpE); APZ06855.1 (Hypothetical protein); APZ06856.1 (Serine/threonine phosphatase); tagH (Hypothetical protein); APZ06860.1 (Hypothetical protein); APZ06861.1 (Hypothetical protein); APZ06862.1 (Hypothetical protein); tssC (EvpB family type VI secretion protein); tssB (Type VI secretion system-associated protein); tssA (Hypothetical protein); tagF (Type VI secretion-associated protein); tssM (Type VI secretion system protein ImpL); APZ06868.1 (Hypothetical protein); tssK (Type VI secretion system-associated protein); tssJ (Type VI secretion system-associated lipoprotein); APZ06871.1 (Hypothetical protein) -> Mixed, incl. Protein transmembrane transport, and DcrB
APZ04389.1 (ImpA family type VI secretion-associated protein); APZ04390.1 (Hypothetical protein); tssI (ImpA family type VI secretion-associated protein); APZ04978.1 (Hypothetical protein); tssI-2 (Type IV secretion protein Rhs); APZ06407.1 (Hypothetical protein); APZ06842.1 (Type IV secretion protein Rhs); APZ06843.1 (Type VI secretion protein); APZ06844.1 (Hypothetical protein); APZ06845.1 (Hypothetical protein); APZ06846.1 (Hypothetical protein); APZ06847.1 (ImpA family type VI secretion-associated protein); APZ06849.1 (Serine/threonine protein kinase); tssH (ClpV1 family T6SS ATPase); tssG (Hypothetical protein); tssF (Type VI secretion system protein ImpG); tssE (Hypothetical protein); APZ06854.1 (Protein of avirulence locus ImpE); APZ06855.1 (Hypothetical protein); APZ06856.1 (Serine/threonine phosphatase); tagH (Hypothetical protein); APZ06860.1 (Hypothetical protein); APZ06861.1 (Hypothetical protein); APZ06862.1 (Hypothetical protein); tssC (EvpB family type VI secretion protein); tssB (Type VI secretion system-associated protein); tssA (Hypothetical protein); tagF (Type VI secretion-associated protein); tssM (Type VI secretion system protein ImpL); APZ06868.1 (Hypothetical protein); tssK (Type VI secretion system-associated protein); tssJ (Type VI secretion system-associated lipoprotein); APZ06871.1 (Hypothetical protein) -> Mixed, incl. Protein transmembrane transport, and Bacterial secretion system
tssI-2 (Type IV secretion protein Rhs); APZ06842.1 (Type IV secretion protein Rhs); APZ06843.1 (Type VI secretion protein); APZ06844.1 (Hypothetical protein); APZ06845.1 (Hypothetical protein); APZ06846.1 (Hypothetical protein); APZ06847.1 (ImpA family type VI secretion-associated protein); APZ06849.1 (Serine/threonine protein kinase); tssH (ClpV1 family T6SS ATPase); tssG (Hypothetical protein); tssF (Type VI secretion system protein ImpG); tssE (Hypothetical protein); APZ06854.1 (Protein of avirulence locus ImpE); APZ06855.1 (Hypothetical protein); APZ06856.1 (Serine/threonine phosphatase); tagH (Hypothetical protein); APZ06860.1 (Hypothetical protein); tssC (EvpB family type VI secretion protein); tssB (Type VI secretion system-associated protein); tssA (Hypothetical protein); tagF (Type VI secretion-associated protein); tssM (Type VI secretion system protein ImpL); APZ06868.1 (Hypothetical protein); tssK (Type VI secretion system-associated protein); tssJ (Type VI secretion system-associated lipoprotein) -> Mixed, incl. Protein transmembrane transport, and Baseplate wedge protein gp25
tssI-2 (Type IV secretion protein Rhs); APZ06847.1 (ImpA family type VI secretion-associated protein); APZ06849.1 (Serine/threonine protein kinase); tssH (ClpV1 family T6SS ATPase); tssG (Hypothetical protein); tssF (Type VI secretion system protein ImpG); tssE (Hypothetical protein); APZ06854.1 (Protein of avirulence locus ImpE); APZ06855.1 (Hypothetical protein); APZ06856.1 (Serine/threonine phosphatase); tagH (Hypothetical protein); APZ06860.1 (Hypothetical protein); tssC (EvpB family type VI secretion protein); tssB (Type VI secretion system-associated protein); tssA (Hypothetical protein); tagF (Type VI secretion-associated protein); tssM (Type VI secretion system protein ImpL); APZ06868.1 (Hypothetical protein); tssK (Type VI secretion system-associated protein); tssJ (Type VI secretion system-associated lipoprotein) -> Mixed, incl. Protein transmembrane transport, and Baseplate wedge protein gp25
tssG (Hypothetical protein); tssF (Type VI secretion system protein ImpG); tssE (Hypothetical protein); APZ06854.1 (Protein of avirulence locus ImpE); APZ06860.1 (Hypothetical protein); tssC (EvpB family type VI secretion protein); tssB (Type VI secretion system-associated protein); tssA (Hypothetical protein); tagF (Type VI secretion-associated protein); tssM (Type VI secretion system protein ImpL); APZ06868.1 (Hypothetical protein); tssK (Type VI secretion system-associated protein); tssJ (Type VI secretion system-associated lipoprotein) -> Protein transmembrane transport, and Baseplate wedge protein gp25
tssG (Hypothetical protein); APZ06860.1 (Hypothetical protein); tssC (EvpB family type VI secretion protein); tssB (Type VI secretion system-associated protein); tssA (Hypothetical protein) -> Protein transmembrane transport
mscL (Large-conductance mechanosensitive channel); trkA (Trk system potassium transport protein TrkA); rsmB (16S rRNA (cytosine(967)-C(5))-methyltransferase); fmt (methionyl-tRNA formyltransferase); smg (Hypothetical protein); APZ05365.1 (Hypothetical protein); tsaC (L-threonylcarbamoyladenylate synthase type 1 TsaC); APZ05368.1 (Hypothetical protein) -> Mixed, incl. NusB family, and Topoisomerase DNA binding C4 zinc finger
tagF (Type VI secretion-associated protein); tssM (Type VI secretion system protein ImpL); APZ06868.1 (Hypothetical protein); tssK (Type VI secretion system-associated protein); tssJ (Type VI secretion system-associated lipoprotein) -> OmpA family, and Protein transmembrane transport
APZ06842.1 (Type IV secretion protein Rhs); APZ06843.1 (Type VI secretion protein); APZ06844.1 (Hypothetical protein); APZ06845.1 (Hypothetical protein); APZ06846.1 (Hypothetical protein) -> Pentapeptide repeats (8 copies), and Lysozyme activity
APZ04052.1 (Type IV secretion protein Rhs); APZ05195.1 (Hypothetical protein); APZ06759.1 (Hypothetical protein); BWI95_17800 (Hypothetical protein); APZ06841.1 (Hypothetical protein); APZ06848.1 (Hypothetical protein) -> Mixed, incl. DcrB, and Signaling receptor binding
APZ04322.1 (Hypothetical protein); APZ07570.1 (Hypothetical protein); APZ07569.1 (Hypothetical protein); iclR (Transcriptional regulator IclR); APZ04325.1 (Hypothetical protein) -> Mixed, incl. Sodium:phosphate symporter activity, and Bacterial transcriptional regulator
APZ04070.1 (Hypothetical protein); APZ04072.1 (Hypothetical protein); APZ04073.1 (Hypothetical protein); APZ04074.1 (Hypothetical protein); mgtA (Magnesium-translocating P-type ATPase); APZ04532.1 (Hypothetical protein); APZ04533.1 (Sodium:proton antiporter); APZ04534.1 (Hypothetical protein) -> Mixed, incl. Magnesium ion transport, and Sodium/hydrogen exchanger family
APZ04231.1 (Phosphotyrosine protein phosphatase); APZ04312.1 (Nucleotidyltransferase); APZ04313.1 (RNA-splicing ligase RtcB); APZ04314.1 (Hypothetical protein); APZ04315.1 (Transcriptional regulator); APZ04985.1 (ADP-ribosylglycohydrolase); APZ04986.1 (Hypothetical protein); APZ04987.1 (6-phosphogluconate phosphatase); APZ04988.1 (Adenine permease PurP); APZ05308.1 (NUDIX hydrolase); APZ05430.1 (RtcB family protein); kptA (RNA 2'-phosphotransferase); APZ05450.1 (Hypothetical protein); APZ05451.1 (Hypothetical protein); APZ05902.1 (Hypothetical protein); APZ05903.1 (DeoR family transcriptional regulator); APZ05904.1 (NUDIX hydrolase); APZ05905.1 (Lysine transporter LysE); APZ05906.1 (Hypothetical protein); APZ05907.1 (Salmochelin siderophore protein IroE); ymdB (RNase III inhibitor); APZ06190.1 (N-acetyltransferase); APZ06191.1 (GNAT family N-acetyltransferase); APZ06435.1 (GNAT family N-acetyltransferase); APZ07508.1 (GNAT family acetyltransferase) -> Mixed, incl. tRNA-splicing ligase RtcB, and N-acetyltransferase activity
APZ04231.1 (Phosphotyrosine protein phosphatase); APZ04312.1 (Nucleotidyltransferase); APZ04313.1 (RNA-splicing ligase RtcB); APZ04314.1 (Hypothetical protein); APZ04315.1 (Transcriptional regulator); APZ04985.1 (ADP-ribosylglycohydrolase); APZ04986.1 (Hypothetical protein); APZ04987.1 (6-phosphogluconate phosphatase); APZ04988.1 (Adenine permease PurP); APZ05308.1 (NUDIX hydrolase); APZ05430.1 (RtcB family protein); kptA (RNA 2'-phosphotransferase); APZ05450.1 (Hypothetical protein); APZ05451.1 (Hypothetical protein); ymdB (RNase III inhibitor) -> Mixed, incl. tRNA-splicing ligase RtcB, and Nucleoside binding
APZ04231.1 (Phosphotyrosine protein phosphatase); APZ04312.1 (Nucleotidyltransferase); APZ04313.1 (RNA-splicing ligase RtcB); APZ04314.1 (Hypothetical protein); APZ04315.1 (Transcriptional regulator); APZ05308.1 (NUDIX hydrolase); APZ05430.1 (RtcB family protein); kptA (RNA 2'-phosphotransferase); APZ05450.1 (Hypothetical protein); APZ05451.1 (Hypothetical protein) -> Mixed, incl. tRNA-splicing ligase RtcB, and Protein tyrosine phosphatase activity
APZ04312.1 (Nucleotidyltransferase); APZ04313.1 (RNA-splicing ligase RtcB); APZ04314.1 (Hypothetical protein); APZ04315.1 (Transcriptional regulator); APZ05430.1 (RtcB family protein) -> tRNA-splicing ligase RtcB, and Prohibitin homologues
APZ04985.1 (ADP-ribosylglycohydrolase); APZ04986.1 (Hypothetical protein); APZ04987.1 (6-phosphogluconate phosphatase); APZ04988.1 (Adenine permease PurP); ymdB (RNase III inhibitor) -> Mixed, incl. Nucleoside binding, and Purine nucleobase transport
APZ05902.1 (Hypothetical protein); APZ05903.1 (DeoR family transcriptional regulator); APZ05904.1 (NUDIX hydrolase); APZ05905.1 (Lysine transporter LysE); APZ05906.1 (Hypothetical protein); APZ05907.1 (Salmochelin siderophore protein IroE) -> Mixed, incl. Nucleotidyltransferase domain, and Putative esterase
BWI95_18940 (Hypothetical protein); APZ06971.1 (Hypothetical protein); APZ06972.1 (Phage replication protein); APZ06973.1 (Hypothetical protein); APZ06974.1 (Hypothetical protein); APZ06975.1 (Rha family transcriptional regulator); APZ06976.1 (Transcriptional regulator) -> Mixed, incl. Putative antitoxin of bacterial toxin-antitoxin system, YdaS/YdaT, and DNA replication initiation
epmA (Elongation factor P lysine(34) lysyltransferase); APZ04192.1 (Entericidin B membrane lipoprotein); APZ04193.1 (Entericidin); epmB (EF-P beta-lysylation protein EpmB); fxsA (Membrane protein FxsA); APZ04206.1 (C4-dicarboxylate ABC transporter); cutA (Divalent-cation tolerance protein CutA); APZ07657.1 (Amidohydrolase) -> Mixed, incl. Entericidin EcnA/B family, and C4-dicarboxylate transmembrane transporter activity
APZ03626.1 (Peptidase M4 family protein); APZ03627.1 (Hypothetical protein); APZ04263.1 (Hypothetical protein); APZ04272.1 (Hypothetical protein); APZ04273.1 (Chitinase); APZ05507.1 (Hypothetical protein); APZ05509.1 (Hypothetical protein); APZ05510.1 (Hypothetical protein); APZ06049.1 (Hypothetical protein); nagZ (beta-N-acetylhexosaminidase); APZ07469.1 (L-glyceraldehyde 3-phosphate reductase); APZ07470.1 (Hypothetical protein) -> Mixed, incl. Chitin-binding domain type 3, and Glycosyl hydrolase family 3 N terminal domain
APZ03626.1 (Peptidase M4 family protein); APZ03627.1 (Hypothetical protein); APZ04273.1 (Chitinase); APZ05509.1 (Hypothetical protein); APZ05510.1 (Hypothetical protein); nagZ (beta-N-acetylhexosaminidase) -> Chitin-binding domain type 3, and Glycosyl hydrolase family 3 N terminal domain
rodZ (Helix-turn-helix domain-containing protein); APZ03637.1 (Penicillin-binding protein 1C); APZ03638.1 (Hypothetical protein); APZ03851.1 (Penicillin-binding protein 1B); ftsZ (Cell division protein FtsZ); ftsA (Cell division protein FtsA); ftsQ (Cell division protein FtsQ); ddl (D-alanine--D-alanine ligase); murC (UDP-N-acetylmuramate--L-alanine ligase); murG (Undecaprenyldiphospho-muramoylpentapeptide beta-N-acetylglucosaminyltr); ftsW (Cell division protein FtsW); murD (UDP-N-acetylmuramoyl-L-alanine--D-glutamate ligase); mraY (phospho-N-acetylmuramoyl-pentapeptide- transferase); murF (UDP-N-acetylmuramoyl-tripeptide--D-alanyl-D- alanine ligase); murE (UDP-N-acetylmuramoyl-L-alanyl-D-glutamate--2, 6-diaminopimelate ligase); ftsI (Peptidoglycan glycosyltransferase FtsI); ftsL (Cell division protein FtsL); rsmH (16S rRNA (cytosine(1402)-N(4))-methyltransferase); mraZ (Division/cell wall cluster transcriptional repressor MraZ); APZ03911.1 (Hypothetical protein); surA (Peptidylprolyl isomerase SurA); pdxA (4-hydroxythreonine-4-phosphate dehydrogenase PdxA); ksgA (16S rRNA (adenine(1518)-N(6)/adenine(1519)-N(6))- dimethyltransferase); apaG (Co2+/Mg2+ efflux protein ApaG); pmbA (Metalloprotease PmbA); amiB (N-acetylmuramoyl-L-alanine amidase AmiB); alr (Alanine racemase); APZ04330.1 (Stress response protein); ftsB (Cell division protein FtsB); amiC (N-acetylmuramoyl-L-alanine amidase); APZ04647.1 (Hypothetical protein); tldD (Metalloprotease TldD); APZ04927.1 (TIGR02099 family protein); APZ04928.1 (Ribonuclease E/G); APZ04929.1 (Septum formation protein Maf); mreD (Rod shape-determining protein MreD); mreC (Rod shape-determining protein MreC); APZ04932.1 (Rod shape-determining protein); APZ05070.1 (Hypothetical protein); envC (Murein hydrolase activator EnvC); APZ05110.1 (Valine--pyruvate transaminase); ftsE (Cell division ATP-binding protein FtsE); ftsX (Cell division protein FtsX); APZ05276.1 (Carboxypeptidase/penicillin-binding protein 1A); ddl-2 (D-alanine--D-alanine ligase A); rodA (Rod shape-determining protein RodA); mrdA (Penicillin-binding protein 2); ftsK (DNA translocase FtsK); APZ06120.1 (Septum formation inhibitor Maf); APZ06128.1 (Aminodeoxychorismate lyase); yceG (Cell division protein YceG); APZ06132.1 (Metal-dependent hydrolase); alr-2 (Alanine racemase); dadA (D-amino acid dehydrogenase small subunit); APZ07354.1 (Aminotransferase); amiA (N-acetylmuramoyl-L-alanine amidase) -> Mixed, incl. Regulation of cell shape, and Cell division site
APZ05220.1 (Permease); APZ05221.1 (MFS transporter); bssR (BssS); APZ05913.1 (Oxidoreductase); APZ05914.1 (Hypothetical protein); APZ06224.1 (Hypothetical protein); APZ06226.1 (Virulence protein MsgA); APZ07666.1 (Hypothetical protein); APZ06230.1 (Hemolysin); APZ06231.1 (Hypothetical protein) -> Mixed, incl. Glucose / Sorbosone dehydrogenase, and DinI-like family
APZ05220.1 (Permease); APZ05221.1 (MFS transporter); bssR (BssS); APZ05913.1 (Oxidoreductase); APZ05914.1 (Hypothetical protein) -> Glucose / Sorbosone dehydrogenase, and AI-2E family transporter
rodZ (Helix-turn-helix domain-containing protein); APZ03637.1 (Penicillin-binding protein 1C); APZ03638.1 (Hypothetical protein); APZ03851.1 (Penicillin-binding protein 1B); ftsZ (Cell division protein FtsZ); ftsA (Cell division protein FtsA); ftsQ (Cell division protein FtsQ); ddl (D-alanine--D-alanine ligase); murC (UDP-N-acetylmuramate--L-alanine ligase); murG (Undecaprenyldiphospho-muramoylpentapeptide beta-N-acetylglucosaminyltr); ftsW (Cell division protein FtsW); murD (UDP-N-acetylmuramoyl-L-alanine--D-glutamate ligase); mraY (phospho-N-acetylmuramoyl-pentapeptide- transferase); murF (UDP-N-acetylmuramoyl-tripeptide--D-alanyl-D- alanine ligase); murE (UDP-N-acetylmuramoyl-L-alanyl-D-glutamate--2, 6-diaminopimelate ligase); ftsI (Peptidoglycan glycosyltransferase FtsI); ftsL (Cell division protein FtsL); rsmH (16S rRNA (cytosine(1402)-N(4))-methyltransferase); mraZ (Division/cell wall cluster transcriptional repressor MraZ); APZ03911.1 (Hypothetical protein); pmbA (Metalloprotease PmbA); amiB (N-acetylmuramoyl-L-alanine amidase AmiB); alr (Alanine racemase); APZ04330.1 (Stress response protein); ftsB (Cell division protein FtsB); amiC (N-acetylmuramoyl-L-alanine amidase); APZ04647.1 (Hypothetical protein); tldD (Metalloprotease TldD); APZ04927.1 (TIGR02099 family protein); APZ04928.1 (Ribonuclease E/G); APZ04929.1 (Septum formation protein Maf); mreD (Rod shape-determining protein MreD); mreC (Rod shape-determining protein MreC); APZ04932.1 (Rod shape-determining protein); APZ05070.1 (Hypothetical protein); envC (Murein hydrolase activator EnvC); APZ05110.1 (Valine--pyruvate transaminase); ftsE (Cell division ATP-binding protein FtsE); ftsX (Cell division protein FtsX); APZ05276.1 (Carboxypeptidase/penicillin-binding protein 1A); ddl-2 (D-alanine--D-alanine ligase A); rodA (Rod shape-determining protein RodA); mrdA (Penicillin-binding protein 2); ftsK (DNA translocase FtsK); APZ06120.1 (Septum formation inhibitor Maf); alr-2 (Alanine racemase); dadA (D-amino acid dehydrogenase small subunit); APZ07354.1 (Aminotransferase); amiA (N-acetylmuramoyl-L-alanine amidase) -> Mixed, incl. Regulation of cell shape, and Cell division site
APZ06224.1 (Hypothetical protein); APZ06226.1 (Virulence protein MsgA); APZ07666.1 (Hypothetical protein); APZ06230.1 (Hemolysin); APZ06231.1 (Hypothetical protein) -> Mixed, incl. DinI-like family, and Domain of unknown function (DUF333)
APZ03637.1 (Penicillin-binding protein 1C); APZ03638.1 (Hypothetical protein); APZ03851.1 (Penicillin-binding protein 1B); ftsZ (Cell division protein FtsZ); ftsA (Cell division protein FtsA); ftsQ (Cell division protein FtsQ); ddl (D-alanine--D-alanine ligase); murC (UDP-N-acetylmuramate--L-alanine ligase); murG (Undecaprenyldiphospho-muramoylpentapeptide beta-N-acetylglucosaminyltr); ftsW (Cell division protein FtsW); murD (UDP-N-acetylmuramoyl-L-alanine--D-glutamate ligase); mraY (phospho-N-acetylmuramoyl-pentapeptide- transferase); murF (UDP-N-acetylmuramoyl-tripeptide--D-alanyl-D- alanine ligase); murE (UDP-N-acetylmuramoyl-L-alanyl-D-glutamate--2, 6-diaminopimelate ligase); ftsI (Peptidoglycan glycosyltransferase FtsI); ftsL (Cell division protein FtsL); rsmH (16S rRNA (cytosine(1402)-N(4))-methyltransferase); mraZ (Division/cell wall cluster transcriptional repressor MraZ); APZ03911.1 (Hypothetical protein); amiB (N-acetylmuramoyl-L-alanine amidase AmiB); alr (Alanine racemase); ftsB (Cell division protein FtsB); amiC (N-acetylmuramoyl-L-alanine amidase); APZ04647.1 (Hypothetical protein); envC (Murein hydrolase activator EnvC); APZ05110.1 (Valine--pyruvate transaminase); ftsE (Cell division ATP-binding protein FtsE); ftsX (Cell division protein FtsX); APZ05276.1 (Carboxypeptidase/penicillin-binding protein 1A); ddl-2 (D-alanine--D-alanine ligase A); rodA (Rod shape-determining protein RodA); mrdA (Penicillin-binding protein 2); ftsK (DNA translocase FtsK); alr-2 (Alanine racemase); dadA (D-amino acid dehydrogenase small subunit); APZ07354.1 (Aminotransferase); amiA (N-acetylmuramoyl-L-alanine amidase) -> Mixed, incl. Peptidoglycan biosynthesis, and Cell division site
